Organism: Saccharum spontaneum
Source: MapMan bin assignment (PLAZA 5.0)

Genes assigned to this bin (3):
- Sspon.05G0025680-1B
- Sspon.05G0025680-1P
- Sspon.05G0025680-2C

MapMan bin: RNA biosynthesis > RNA polymerase II-dependent transcription > transcription elongation > ELONGATOR transcription elongation complex > component ELP1
Identifier: 15.3.5.2.1
Parent bin: RNA biosynthesis > RNA polymerase II-dependent transcription > transcription elongation > ELONGATOR transcription elongation complex
